# Taurine and hypotaurine metabolism - Haploplasma axanthum
KEGG pathway aaxa00430
Organism: Haploplasma axanthum (Prokaryotes > Bacteria > Mycoplasmatota > Haploplasma)
Projected from a reference pathway through KEGG orthologs, so not all of it need apply to this organism.
Class: Metabolism > Metabolism of other amino acids

Phosphate acetyltransferase-acetate kinase pathway, acetyl-CoA => acetate (module M00579, complete in this genome):
Step 1: Acetyl-CoA <=> Acetyl phosphate. Acetyl-CoA + Orthophosphate <=> CoA + Acetyl phosphate (R00230, EC 2.3.1.8). Catalysed by putative phosphotransacetylase: pduL (NCTC10138_00124).
Step 2: Acetyl phosphate <=> Acetate. ATP + Acetate <=> ADP + Acetyl phosphate (R00315, EC 2.7.2.1). Catalysed by acetate kinase: ackA (NCTC10138_01449).

Further reactions:
L-Alanine <=> Pyruvate. L-Alanine + NAD+ + H2O <=> Pyruvate + Ammonia + NADH + H+ (R00396, EC 1.4.1.1). Catalysed by alanine dehydrogenase: ald2 (NCTC10138_01454).

Modules complete in this genome:
Phosphate acetyltransferase-acetate kinase pathway, acetyl-CoA => acetate (M00579)
